# Polyketide sugar unit biosynthesis - Pseudomonas batumici
KEGG pathway pbam00523
Organism: Pseudomonas batumici (Prokaryotes > Bacteria > other Gammaproteobacteria > Pseudomonas)
The steps and any description are KEGG's general ones. This genome's genes are matched to them by orthology.
Only part of this genome's gene assignments is listed here.
Class: Metabolism > Metabolism of terpenoids and polyketides

dTDP-L-Rha biosynthesis, Glc-1P => dTDP-L-Rha (module M00793, complete in this genome):
1. D-Glucose 1-phosphate => dTDP-glucose. dTTP + D-Glucose 1-phosphate <=> Diphosphate + dTDP-glucose (R02328, EC 2.7.7.24). Catalysed by glucose-1-phosphate thymidylyltransferase: rfbA (NUH87_15920).
2. dTDP-glucose => dTDP-4-oxo-6-deoxy-D-glucose. dTDP-glucose <=> dTDP-4-oxo-6-deoxy-D-glucose + H2O (R06513, EC 4.2.1.46). Catalysed by dTDP-glucose 4,6-dehydratase: rfbB (NUH87_15915).
3. dTDP-4-oxo-6-deoxy-D-glucose <=> dTDP-4-dehydro-beta-L-rhamnose (R06514, EC 5.1.3.13). Catalysed by dTDP-4-dehydrorhamnose 3,5-epimerase: rfbC (NUH87_09515), rfbC (NUH87_15925).
4. dTDP-4-dehydro-beta-L-rhamnose => dTDP-L-rhamnose. Reaction R02777.

Modules complete in this genome:
dTDP-L-Rha biosynthesis, Glc-1P => dTDP-L-Rha (M00793)
